RNA processing > pre-mRNA splicing > U2-type-intron-specific major spliceosome > U1 small nuclear ribonucleoprotein particle (snRNP) > protein factor (U1C)
Chenopodium quinoa, MapMan bin assignment (PLAZA 5.0)

Identifier: 16.2.1.1.3
Parent bin: RNA processing > pre-mRNA splicing > U2-type-intron-specific major spliceosome > U1 small nuclear ribonucleoprotein particle (snRNP)

Genes assigned to this bin (3):
- AUR62025901
- AUR62025902
- AUR62029649
